Organism: Epilithonimonas xixisoli. Proteins placed by automatic annotation (unreviewed entries).

Member: mannonate dehydratase (EC 4.2.1.8). Genes: uxuA (B0I22_0879, A0A4R8IAZ2)
  D-mannonate = 2-dehydro-3-deoxy-D-gluconate + H2O [RHEA:20097]
Member: glucuronate isomerase (EC 5.3.1.12). Genes: uxaC (B0I22_3323, A0A4R8I4K0)
  aldehydo-D-galacturonate = keto-D-tagaturonate [RHEA:27702]
  D-glucuronate = D-fructuronate [RHEA:13049]

Pathway: pentose and glucuronate interconversion (carbohydrate metabolism) in Epilithonimonas xixisoli.
